EMBL GEMs Thermophagus xiamenensis HS1: Starch and sucrose metabolism
Organism: Thermophagus xiamenensis HS1
3 reactions and 3 genes.
The model file names no subsystems; reactions are grouped by the subsystem or pathway that their identifiers have in BiGG, VMH, KEGG or MetaCyc, so a group may be only a fragment of its pathway.

- H2O + Cellobiose → 2 D-Glucose in the cytosol. Beta-glucosidase (EC 3.2.1.74), encoded by WP_010527720.1.
- H2O + Maltose → 2 D-Glucose in the cytosol. Alpha glucosidase (EC 3.2.1.20), encoded by WP_081474936.1.
- Maltose + Phosphate → D-Glucose + Beta D Glucose 1 phosphate in the cytosol. Maltose phosphorylase (EC 2.4.1.8), encoded by WP_010526529.1.

Genes: WP_010527720.1, WP_081474936.1, WP_010526529.1